Pathway: Alanine, aspartate and glutamate metabolism - Allosphingosinicella flava
KEGG pathway sflv00250
Organism: Allosphingosinicella flava (Prokaryotes > Bacteria > Alphaproteobacteria > Allosphingosinicella)
Projected from a reference pathway through KEGG orthologs, so not all of it need apply to this organism.
Class: Metabolism > Amino acid metabolism

[Reactions]
  Succinate semialdehyde => Succinate. Succinate semialdehyde + NAD+ + H2O <=> Succinate + NADH + H+ (R00713, EC 1.2.1.16). Catalysed by succinate-semialdehyde dehydrogenase / glutarate-semialdehyde dehydrogenase: IC614_04000.
  Succinate semialdehyde => Succinate. Succinate semialdehyde + NADP+ + H2O <=> Succinate + NADPH + H+ (R00714, EC 1.2.1.16, 1.2.1.79). Catalysed by succinate-semialdehyde dehydrogenase / glutarate-semialdehyde dehydrogenase: IC614_04000.
  L-Glutamate <=> Ammonia + 2-Oxoglutarate. L-Glutamate + NAD+ + H2O <=> 2-Oxoglutarate + Ammonia + NADH + H+ (R00243, EC 1.4.1.2). Catalysed by glutamate dehydrogenase: IC614_11015.
  L-Glutamate => L-Glutamine. ATP + L-Glutamate + Ammonia <=> ADP + Orthophosphate + L-Glutamine (R00253, EC 6.3.1.2). Catalysed by glutamine synthetase: glnA (IC614_00205).
  L-Glutamine => Ammonia + L-Glutamate. L-Glutamine + H2O <=> L-Glutamate + Ammonia (R00256, EC 3.5.1.2, 6.3.5.5). Catalysed by carbamoyl-phosphate synthase large subunit: carB (IC614_03930); carbamoyl-phosphate synthase small subunit: carA (IC614_03940); phosphoribosylformylglycinamidine synthase subunit PurQ / glutaminase: purQ (IC614_00035).
  L-Glutamine => Carbamoyl phosphate. 2 ATP + L-Glutamine + HCO3- + H2O <=> 2 ADP + Orthophosphate + L-Glutamate + Carbamoyl phosphate (R00575, EC 6.3.5.5). Catalysed by carbamoyl-phosphate synthase large subunit: carB; carbamoyl-phosphate synthase small subunit: carA.
  L-Glutamine => D-Glucosamine 6-phosphate. L-Glutamine + D-Fructose 6-phosphate <=> L-Glutamate + D-Glucosamine 6-phosphate (R00768, EC 2.6.1.16). Catalysed by glutamine---fructose-6-phosphate transaminase (isomerizing): glmS (IC614_01015).
  L-Glutamine => 5-Phosphoribosylamine. 5-Phosphoribosylamine + Diphosphate + L-Glutamate <=> L-Glutamine + 5-Phospho-alpha-D-ribose 1-diphosphate + H2O (R01072, EC 2.4.2.14). Catalysed by amidophosphoribosyltransferase: IC614_01915.
  (S)-1-Pyrroline-5-carboxylate <=> L-Glutamate. (S)-1-Pyrroline-5-carboxylate + NAD+ + 2 H2O <=> L-Glutamate + NADH + H+ (R00707, EC 1.2.1.88). Catalysed by RHH-type transcriptional regulator, proline utilization regulon repressor / proline dehydrogenase / delta 1-pyrroline-5-carboxylate dehydrogenase: putA (IC614_06390).
  (S)-1-Pyrroline-5-carboxylate <=> L-Glutamate. (S)-1-Pyrroline-5-carboxylate + NADP+ + 2 H2O <=> L-Glutamate + NADPH + H+ (R00708, EC 1.2.1.88). Catalysed by RHH-type transcriptional regulator, proline utilization regulon repressor / proline dehydrogenase / delta 1-pyrroline-5-carboxylate dehydrogenase: putA.
  Pyruvate => L-Alanine. L-Alanine + NAD+ + H2O <=> Pyruvate + Ammonia + NADH + H+ (R00396, EC 1.4.1.1). Catalysed by alanine dehydrogenase: ald (IC614_03200).
  L-Aspartate => Oxaloacetate. L-Aspartate + H2O + Oxygen <=> Oxaloacetate + Ammonia + Hydrogen peroxide (R00357, EC 1.4.3.16). Catalysed by L-aspartate oxidase: nadB (IC614_09145).
  L-Asparagine => L-Aspartate. L-Asparagine + H2O <=> L-Aspartate + Ammonia (R00485, EC 3.5.1.1). Catalysed by L-asparaginase / beta-aspartyl-peptidase: IC614_10455.
  L-Aspartate <=> D-Aspartate (R00491, EC 5.1.1.13). Catalysed by aspartate racemase: IC614_05880.
  L-Aspartate => N6-(1,2-Dicarboxyethyl)-AMP. GTP + IMP + L-Aspartate <=> GDP + Orthophosphate + N6-(1,2-Dicarboxyethyl)-AMP (R01135, EC 6.3.4.4). Catalysed by adenylosuccinate synthase: IC614_10810.
  N6-(1,2-Dicarboxyethyl)-AMP => Fumarate. N6-(1,2-Dicarboxyethyl)-AMP <=> Fumarate + AMP (R01083, EC 4.3.2.2). Catalysed by adenylosuccinate lyase: IC614_01300.
  L-Aspartate => N-Carbamoyl-L-aspartate. Carbamoyl phosphate + L-Aspartate <=> Orthophosphate + N-Carbamoyl-L-aspartate (R01397, EC 2.1.3.2). Catalysed by aspartate carbamoyltransferase catalytic subunit: IC614_02730.
  L-Aspartate => N-(L-Arginino)succinate. ATP + L-Citrulline + L-Aspartate <=> AMP + Diphosphate + N-(L-Arginino)succinate (R01954, EC 6.3.4.5). Catalysed by argininosuccinate synthase: IC614_09895.
  N-(L-Arginino)succinate => Fumarate. N-(L-Arginino)succinate <=> Fumarate + L-Arginine (R01086, EC 4.3.2.1). Catalysed by argininosuccinate lyase: argH (IC614_09920).

[Compounds on the reference map, across all species]
Ammonia; Pyruvate; L-Glutamate; 2-Oxoglutarate; Oxaloacetate; L-Alanine; Succinate; L-Aspartate; L-Glutamine; Fumarate; L-Asparagine; Citrate; Carbamoyl phosphate; Succinate semialdehyde; 4-Aminobutanoate; D-Glucosamine 6-phosphate; D-Aspartate; N-Carbamoyl-L-aspartate; 2-Oxoglutaramate; N-Acetyl-L-aspartate; 2-Oxosuccinamate; 5-Phosphoribosylamine; N-(L-Arginino)succinate; N6-(1,2-Dicarboxyethyl)-AMP; (S)-1-Pyrroline-5-carboxylate; N-Acetylaspartylglutamate; beta-Citryl-L-glutamate; N-Acetylaspartylglutamylglutamate

[Related pathways]
  Glycolysis / Gluconeogenesis; Citrate cycle (TCA cycle); Arginine biosynthesis; Purine metabolism; Pyrimidine metabolism; Glycine, serine and threonine metabolism; Monobactam biosynthesis; Lysine biosynthesis; Arginine and proline metabolism; Histidine metabolism; beta-Alanine metabolism; Cyanoamino acid metabolism; D-Amino acid metabolism; Glutathione metabolism; Amino sugar and nucleotide sugar metabolism; Pyruvate metabolism; Glyoxylate and dicarboxylate metabolism; Butanoate metabolism; C5-Branched dibasic acid metabolism; Nicotinate and nicotinamide metabolism; Pantothenate and CoA biosynthesis; Porphyrin metabolism; Nitrogen metabolism
